Ell2
Organism: Mus musculus (translated from human by orthology)
Identifier: Q3UKU1
Protein name: RNA polymerase II elongation factor ELL2

Regulation collected from pathway and interaction resources:
1. Ar (Androgen receptor) regulates transcription of Ell2 [HTRIdb; PMID 20610535]
2. Foxp3 (Forkhead box protein P3) regulates transcription of Ell2 [HTRIdb; PMID 20554955]
3. Binding partners, no direction known: Eaf1 [HINT, HPRD, HuRI, IntAct; PMID 21729782, 33961781, 34265249, 11418481, 32296183]; Med26 [HINT, SPIKE; PMID 15175163, 21729782, 17145710]